Organism: Penicillium vulpinum. Proteins placed by automatic annotation (unreviewed entries).

Member: D-xylose reductase (NADPH) (EC 1.1.1.431); D-xylose reductase [NAD(P)H] (EC 1.1.1.307); D-xylose reductase (NADH) (EC 1.1.1.430). Genes: PENVUL_c002G07631 (A0A1V6SDB6)
  xylitol + NADP(+) = D-xylose + NADPH + H(+) [RHEA:27445]
  xylitol + NAD(+) = D-xylose + NADH + H(+) [RHEA:27441]

Pathway: D-xylose degradation (carbohydrate metabolism) in Penicillium vulpinum.
